MapMan bin: Phytohormone action > gibberellin > biosynthesis > gibberellin 20-oxidase
Species: Citrus clementina
Database: MapMan bin assignment (PLAZA 5.0)
Identifier: 11.6.1.5
Parent bin: Phytohormone action > gibberellin > biosynthesis

Genes assigned to this bin (6):
LOC18047141, LOC18041646, LOC18032971, Ciclev10001771m.g, LOC18040899, LOC18042293
